Organism: Tsukamurella sputi. Proteins placed by automatic annotation (unreviewed entries).

Sub-pathway: L-homocysteine from S-adenosyl-L-homocysteine
Step 1 of 1: adenosylhomocysteinase (EC 3.13.2.1). Genes: ahcY (FK268_15795, A0A5C5RP21)
  S-adenosyl-L-homocysteine + H2O = L-homocysteine + adenosine [RHEA:21708]

Pathway: L-homocysteine biosynthesis (amino-acid biosynthesis) in Tsukamurella sputi.
